Gut microbiome atlas model msp_0317: Lysine biosynthesis
Organism: unclassified Clostridiales 5 (metagenomic species pangenome msp_0317)
15 reactions.
The model file names no subsystems; reactions are grouped by the subsystem or pathway that their identifiers have in BiGG, VMH, KEGG or MetaCyc, so a group may be only a fragment of its pathway.

1. 2-Hydroxybutane-1,2,4-tricarboxylate 2-oxoglutarate-lyase (rxn00202), EC 2.3.3.14, 4.1.3.21
   H2O + Acetyl-CoA + 2-Oxoglutarate → CoA + H+ + Homocitrate  (cytosol)

2. L-2-Aminoadipate:2-oxoglutarate aminotransferase (rxn01423), EC 2.6.1.39
   2-Oxoglutarate + L-2-Aminoadipate ⇌ L-Glutamate + 2-Oxoadipate  (cytosol)

3. Acetyl-L,L-diaminopimelate aminotransferase (rxn03086), EC 2.6.1.-
   2-Oxoglutarate + N-acetyl-LL-2,6-diaminopimelate ⇌ L-Glutamate + L-2-Acetamido-6-oxopimelate  (cytosol)

4. N-Succinyl-L-2,6-diaminoheptanedioate:2-ocoglytarate (rxn03087), EC 2.6.1.17
   2-Oxoglutarate + N-Succinyl-L-2,6-diaminopimelate ⇌ L-Glutamate + N-Succinyl-L-2-amino-6-oxopimelate  (cytosol)

5. Acetyl-CoA:L-2,3,4,5-tetrahydrodipicolinate N2-acetyltransferase (rxn03030), EC 2.3.1.89
   H2O + Acetyl-CoA + tetrahydrodipicolinate ⇌ CoA + L-2-Acetamido-6-oxopimelate  (cytosol)

6. N6-Acetyl-LL-2,6-diaminoheptanedioate amidohydrolase (rxn01972), EC 3.5.1.47
   H2O + N-acetyl-LL-2,6-diaminopimelate → Acetate + LL-2,6-Diaminopimelate  (cytosol)

7. N-Succinyl-LL-2,6-diaminoheptanedioate amidohydrolase (rxn01973), EC 3.5.1.18
   H2O + N-Succinyl-L-2,6-diaminopimelate ⇌ Succinate + LL-2,6-Diaminopimelate  (cytosol)

8. LL-2,6-Diaminoheptanedioate 2-epimerase (rxn01974), EC 5.1.1.7
   LL-2,6-Diaminopimelate ⇌ meso-2,6-Diaminopimelate  (cytosol)

9. meso-2,6-Diaminoheptanedioate carboxy-lyase (rxn00313), EC 4.1.1.20
   H+ + meso-2,6-Diaminopimelate → CO2 + L-Lysine  (cytosol)

10. N6-(L-1,3-Dicarboxypropyl)-L-lysine:NAD+ oxidoreductase (rxn00510), EC 1.5.1.7
   NADH + 2-Oxoglutarate + L-Lysine + H+ → H2O + NAD + Saccharopine  (cytosol)

11. UDP-N-acetylmuramoyl-L-alanyl-D-glutamate:meso-2,6- (rxn02011), EC 6.3.2.13
   ATP + meso-2,6-Diaminopimelate + UDP-N-acetylmuramoyl-L-alanyl-D-glutamate → ADP + Phosphate + H+ + UDP-N-acetylmuramoyl-L-alanyl-D-gamma-glutamyl-meso-2-6-diaminopimelate  (cytosol)

12. UDP-N-acetylmuramoyl-L-alanyl-D-glutamyl-meso-2,6- (rxn03164), EC 6.3.2.10, 6.3.2.15
   ATP + Ala-Ala + UDP-N-acetylmuramoyl-L-alanyl-D-gamma-glutamyl-meso-2-6-diaminopimelate → ADP + Phosphate + H+ + UDP-N-acetylmuramoyl-L-alanyl-D-glutamyl-6-carboxy-L-lysyl-D-alanyl- D-alanine  (cytosol)

13. LL-2,6-diaminoheptanedioate:2-oxoglutarate aminotransferase (rxn07441), EC 2.6.1.83
   2-Oxoglutarate + LL-2,6-Diaminopimelate → H2O + L-Glutamate + H+ + tetrahydrodipicolinate  (cytosol)

14. 2,3,4,5-Tetrahydrodipicolinate:NAD+ oxidoreductase (rxn02928), EC 1.3.1.26
   NAD + tetrahydrodipicolinate ⇌ NADH + H+ + Dihydrodipicolinate  (cytosol)

15. 2,3,4,5-Tetrahydrodipicolinate:NADP+ oxidoreductase (rxn02929), EC 1.3.1.26
   NADP + tetrahydrodipicolinate ⇌ NADPH + H+ + Dihydrodipicolinate  (cytosol)